Organism: Olea europaea
Source: MapMan bin assignment (PLAZA 5.0)

P-aminobenzoate biosynthesis (3):
Oeu043946.1, Oeu043947.4, Oeu005400.1

Pterin biosynthesis (4):
Oeu044394.1, Oeu009708.1, Oeu020172.1, Oeu023105.2

Bifunctional dihydropterin diphosphokinase and dihydropteroate synthase (1):
Oeu055095.2

Dihydrofolate reductase (3):
Oeu002822.1, Oeu003733.1, Oeu055605.2

Folyl-polyglutamate synthetase (1):
Oeu006928.1

(THF) interconversions (9):
Oeu002061.1, Oeu014676.1, Oeu022186.1, Oeu026907.3, Oeu028194.1, Oeu038860.1, Oeu046694.1, Oeu056347.1, Oeu058086.1

Gamma-glutamyl hydrolase (1):
Oeu036486.2

Deformylase (1):
Oeu064622.1

MapMan bin: Coenzyme metabolism > tetrahydrofolate metabolism
Identifier: 7.5
Parent bin: Coenzyme metabolism
Child terms with annotated genes: Coenzyme metabolism > tetrahydrofolate metabolism > p-aminobenzoate biosynthesis (3); Coenzyme metabolism > tetrahydrofolate metabolism > pterin biosynthesis (4); Coenzyme metabolism > tetrahydrofolate metabolism > bifunctional dihydropterin diphosphokinase and dihydropteroate synthase (1); Coenzyme metabolism > tetrahydrofolate metabolism > dihydrofolate reductase (3); Coenzyme metabolism > tetrahydrofolate metabolism > folyl-polyglutamate synthetase (1); Coenzyme metabolism > tetrahydrofolate metabolism > tetrahydrofolate (THF) interconversions (9); Coenzyme metabolism > tetrahydrofolate metabolism > gamma-glutamyl hydrolase (GGH) (1); Coenzyme metabolism > tetrahydrofolate metabolism > tetrahydrofolate deformylase (PURU) (1)
